Disease: Seckel syndrome 10
Species: Mus musculus
Database: Rat Genome Database disease ontology annotations
Description: A Seckel syndrome that has material basis in compound heterozygous mutation in the NSMCE2 gene on chromosome 8q24.
Identifier: DOID:0070008
Synonyms: NSMCE2-RELATED CONDITION; SCKL10
Parent terms: is a Seckel syndrome
Evidence codes: ISO sequence orthology

Genes annotated directly (1):
- Nsmce2 (NSE2/MMS21 homolog, SMC5-SMC6 complex SUMO ligase): ISO from OMIM; ISO from ClinVar PMID:25105364
